One subsystem of KBase model GCF_000317515.1, a genome-scale metabolic model of Allocoleopsis franciscana PCC 7113: 11 reactions and 16 genes.
The model file names no subsystems; reactions are grouped by the subsystem or pathway that their identifiers have in BiGG, VMH, KEGG or MetaCyc, so a group may be only a fragment of its pathway.

reaction | equation | compartment | EC | gene rule | PMID
5-Amino-2-oxopentanoate:2-oxoglutarate aminotransferase | 2-Oxoglutarate + L-histidinol-phosphate <-> L-Glutamate + imidazole acetol-phosphate | cytosol | 2.6.1.9 | MIC7113_RS19865 | -
1-(5-phospho-D-ribosyl)-ATP:diphosphate phospho-alpha-D-ribosyl-transferase | ATP + PRPP -> PPi + H+ + Phosphoribosyl-ATP | cytosol | 2.4.2.17 | MIC7113_RS17660 or MIC7113_RS11095 | -
Phosphoribosyl-ATP pyrophosphohydrolase | H2O + Phosphoribosyl-ATP -> PPi + 2 H+ + Phosphoribosyl-AMP | cytosol | 3.6.1.31 | MIC7113_RS23065 and MIC7113_RS14580 | -
1-(5-phospho-D-ribosyl)-AMP 1,6-hydrolase | H2O + Phosphoribosyl-AMP <-> phosphoribosylformiminoaicar-phosphate | cytosol | 3.5.4.19 | MIC7113_RS23065 and MIC7113_RS14580 | -
N-(5'-Phospho-D-ribosylformimino)-5-amino-1- (5''-phospho-D-ribosyl)-4-imidazolecarboxamide ketol-isomerase | H+ + phosphoribosylformiminoaicar-phosphate <-> phosphoribulosylformimino-AICAR-phosphate | cytosol | 5.3.1.16 | MIC7113_RS15845 | -
Imidazole-glycerol-3-phosphate synthase | L-Glutamine + phosphoribulosylformimino-AICAR-phosphate -> L-Glutamate + 2 H+ + D-erythro-imidazol-glycerol-phosphate + AICAR | cytosol | 2.4.2.-, 4.1.3.-, 4.3.2.10 | MIC7113_RS22755 and MIC7113_RS14260 | -
D-erythro-1-(Imidazol-4-yl)glycerol 3-phosphate hydro-lyase | D-erythro-imidazol-glycerol-phosphate -> H2O + imidazole acetol-phosphate | cytosol | 4.2.1.19 | MIC7113_RS10520 | -
L-Histidinol-phosphate phosphohydrolase | H2O + L-histidinol-phosphate -> Phosphate + L-Histidinol | cytosol | 3.1.3.15 | MIC7113_RS10755 and MIC7113_RS04250 | -
L-Histidinol:NAD+ oxidoreductase | NAD + L-Histidinol <-> NADH + H+ + L-Histidinal | cytosol | 1.1.1.23 | MIC7113_RS26750 | -
L-Histidinal:NAD+ oxidoreductase | H2O + NAD + L-Histidinal -> NADH + 2 H+ + L-Histidine | cytosol | 1.1.1.23 | MIC7113_RS26750 | -
Imidazole acetaldehyde:NAD+ oxidoreductase | H2O + NAD + Imidazole acetaldehyde -> NADH + 2 H+ + 4-Imidazoleacetate | cytosol | 1.2.1.3 | MIC7113_RS03825 and MIC7113_RS20160 and MIC7113_RS13640 and MIC7113_RS07655 | -

Subsystem: Histidine metabolism